MapMan bin: Phytohormone action > jasmonic acid > biosynthesis
Species: Oryza sativa Kitaake
Database: MapMan bin assignment (PLAZA 5.0)
Identifier: 11.7.1
Parent bin: Phytohormone action > jasmonic acid
Child terms with annotated genes: Phytohormone action > jasmonic acid > biosynthesis > 13-lipoxygenase (LOX) (5); Phytohormone action > jasmonic acid > biosynthesis > allene oxidase synthase (AOS) (4); Phytohormone action > jasmonic acid > biosynthesis > allene oxidase cyclase (AOC) (1); Phytohormone action > jasmonic acid > biosynthesis > oxophytodienoate export protein (JASSY) (1); Phytohormone action > jasmonic acid > biosynthesis > oxophytodienoate reductase (OPR3) (1); Phytohormone action > jasmonic acid > biosynthesis > OPC-8:CoA synthetase (ACS) (1); Phytohormone action > jasmonic acid > biosynthesis > OPC-8:CoA oxidase (ACX1) (1); Phytohormone action > jasmonic acid > biosynthesis > acyl-CoA thioesterase (ACH) (1)

Phytohormone action > jasmonic acid > biosynthesis > 13-lipoxygenase (LOX) (5):
OsKitaake02g074000 OsKitaake03g062000 OsKitaake08g207200 OsKitaake08g207300 OsKitaake12g175800

Phytohormone action > jasmonic acid > biosynthesis > allene oxidase synthase (AOS) (4):
OsKitaake02g091600, OsKitaake02g091700, OsKitaake03g096300, OsKitaake03g351600

Phytohormone action > jasmonic acid > biosynthesis > allene oxidase cyclase (AOC) (1):
OsKitaake03g227200

Phytohormone action > jasmonic acid > biosynthesis > oxophytodienoate export protein (JASSY) (1):
- OsKitaake09g056400

Phytohormone action > jasmonic acid > biosynthesis > oxophytodienoate reductase (OPR3) (1):
- OsKitaake08g177600

Phytohormone action > jasmonic acid > biosynthesis > OPC-8:CoA synthetase (ACS) (1):
OsKitaake03g027300

Phytohormone action > jasmonic acid > biosynthesis > OPC-8:CoA oxidase (ACX1) (1):
- OsKitaake06g001700

Phytohormone action > jasmonic acid > biosynthesis > acyl-CoA thioesterase (ACH) (1):
- OsKitaake04g222500
